AGORA2 Parapedobacter koreensis Jip14: Starch and sucrose metabolism
Organism: Parapedobacter koreensis Jip14
9 reactions and 9 genes.
Reactions are grouped by the subsystem they have in other AGORA2 strains.

reaction | equation | compartment | EC | gene rule | PMID
1,4-beta-D-Glucan glucohydrolase | cellobiose + Water → 2 D-glucose | cytoplasm | 3.2.1.21 | Parapedobacter_koreensis_Jip14__.RAST.CDS.2507 or Parapedobacter_koreensis_Jip14__.RAST.CDS.1177 | -
beta-glucosidase (methyl-alpha-D-glucoside) | Water + alpha-Methyl-D-glucoside ⇌ D-glucose + methanol | cytoplasm | 3.2.1.21 | Parapedobacter_koreensis_Jip14__.RAST.CDS.1177 or Parapedobacter_koreensis_Jip14__.RAST.CDS.2507 | -
beta-glucosidase | Water + beta-Methylglucoside ⇌ D-glucose + methanol | cytoplasm | 3.2.1.21 | Parapedobacter_koreensis_Jip14__.RAST.CDS.2507 or Parapedobacter_koreensis_Jip14__.RAST.CDS.1177 | -
glycogen synthase (ADPGlc) | ADP alpha-D-glucoside(2-) → ADP + Glycogen + proton | cytoplasm | 2.4.1.21 | Parapedobacter_koreensis_Jip14__.RAST.CDS.3451 | -
glycogen phosphorylase | Glycogen + hydrogenphosphate → D-Glucose 1-phosphate | cytoplasm | - | Parapedobacter_koreensis_Jip14__.RAST.CDS.2040 | -
alpha,alpha-trehalose-phosphate synthase (UDP-forming) | D-Glucose 6-phosphate + UDPglucose → proton + alpha,alpha-Trehalose 6-phosphate + UDP | cytoplasm | 2.4.1.15 | Parapedobacter_koreensis_Jip14__.RAST.CDS.3619 | -
trehalose-phosphatase | Water + alpha,alpha-Trehalose 6-phosphate → hydrogenphosphate + Trehalose | cytoplasm | 3.1.3.12 | Parapedobacter_koreensis_Jip14__.RAST.CDS.3619 | -
maltose trehalose isomerase | Trehalose ⇌ Maltose | cytoplasm | 5.4.99.16 | Parapedobacter_koreensis_Jip14__.RAST.CDS.3606 | -
Alpha-Glucosidase | Water + Maltose → 2 D-glucose | cytoplasm | 3.2.1.20 | Parapedobacter_koreensis_Jip14__.RAST.CDS.1799 or Parapedobacter_koreensis_Jip14__.RAST.CDS.4445 or Parapedobacter_koreensis_Jip14__.RAST.CDS.3590 | -